EML4: predicted functional interactions
Reactome functional interaction network. Organism: Homo sapiens.

EML4 has a predicted functional interaction (classifier score) with EML1 (0.91), SMC4 (0.89), TUBB2A (0.89), TUBB2B (0.89), TUBB4B (0.89).